L-arabinan degradation in Botrimarina colliarenosi

Class: Glycan metabolism. Proteins placed by automatic annotation (unreviewed entries).

Other members. Genes: abnB (Pla108_40380, A0A5C6A122), abn-ts (Pla108_37180, A0A5C6A685)
